Organism: Alkalibacter rhizosphaerae ES005, genome GCF_017352215.1 (Clostridia); 11 of 12 orthologous groups of one pathway present.

- ArgA, N-acetylglutamate synthase (COG1246; EC 2.3.1.1): J0B03_RS04700 (WP_207300704.1, 283 aa)
  L-glutamate + acetyl-CoA = N-acetyl-L-glutamate + CoA + H(+)
- ArgJ, Glutamate N-acetyltransferase (ornithine transacetylase) (COG1364; EC 2.3.1.1;EC 2.3.1.35): J0B03_RS10945 (WP_207299634.1, 406 aa)
  L-glutamate + acetyl-CoA = N-acetyl-L-glutamate + CoA + H(+); N(2)-acetyl-L-ornithine + L-glutamate = N-acetyl-L-glutamate + L-ornithine
- ArgB, N-acetylglutamate kinase (COG0548; EC 2.7.2.8): J0B03_RS10950 (WP_246798135.1, 289 aa)
  N-acetyl-L-glutamate + ATP = N-acetyl-L-glutamyl 5-phosphate + ADP
- ArgC, N-acetyl-gamma-glutamylphosphate reductase (COG0002; EC 1.2.1.38): J0B03_RS10940 (WP_207299633.1, 347 aa)
  N-acetyl-L-glutamate 5-semialdehyde + phosphate + NADP(+) = N-acetyl-L-glutamyl 5-phosphate + NADPH + H(+)
- ArgD, Acetylornithine aminotransferase (COG4992; EC 2.6.1.11;EC 2.6.1.17): J0B03_RS10955 (WP_207299636.1, 397 aa)
  N(2)-acetyl-L-ornithine + 2-oxoglutarate = N-acetyl-L-glutamate 5-semialdehyde + L-glutamate; N-succinyl-(2S,6S)-2,6-diaminopimelate + 2-oxoglutarate = (S)-2-succinylamino-6-oxoheptanedioate + L-glutamate
- ArgE, Acetylornithine deacetylase (COG0624; EC 3.5.1.16): J0B03_RS09825 (WP_207299430.1, 388 aa), J0B03_RS09950 (WP_207299454.1, 725 aa)
  N(2)-acetyl-L-ornithine + H2O = L-ornithine + acetate
- CarA, Carbamoylphosphate synthase small subunit (COG0505; EC 6.3.5.5): J0B03_RS07995 (WP_207299101.1, 355 aa), J0B03_RS10960 (WP_207299637.1, 358 aa)
  hydrogencarbonate + L-glutamine + 2 ATP + H2O = carbamoyl phosphate + L-glutamate + 2 ADP + phosphate + 2 H(+)
- CarB, Carbamoylphosphate synthase large subunit (COG0458; EC 6.3.5.5): J0B03_RS02845 (WP_207300363.1, 1072 aa), J0B03_RS04825 (WP_246798189.1, 401 aa), J0B03_RS08000 (WP_207299102.1, 1071 aa), J0B03_RS10965 (WP_207299638.1, 1064 aa)
  hydrogencarbonate + L-glutamine + 2 ATP + H2O = carbamoyl phosphate + L-glutamate + 2 ADP + phosphate + 2 H(+)
- ArgF, Ornithine carbamoyltransferase (COG0078; EC 2.1.3.3): J0B03_RS07930 (WP_207299091.1, 328 aa)
  carbamoyl phosphate + L-ornithine = L-citrulline + phosphate + H(+)
- ArgG, Argininosuccinate synthase (COG0137; EC 6.3.4.5): J0B03_RS10935 (WP_207301054.1, 411 aa)
  L-citrulline + L-aspartate + ATP = 2-(N(omega)-L-arginino)succinate + AMP + diphosphate + H(+)
- ArgH, Argininosuccinate lyase (COG0165; EC 4.3.2.1): J0B03_RS10930 (WP_207299632.1, 462 aa)
  2-(N(omega)-L-arginino)succinate = fumarate + L-arginine
Not found in this genome: ArgD (COG0160)

Pathway or system: Arginine biosynthesis.
